Siglecl1
Organism: Rattus norvegicus (translated from human by orthology)
Evidence: text mining, prediction, high-throughput screens or automatic expansion of pathway diagrams; not curated as such by hand
Identifier: A0A0G2K443

Text-mined or predicted regulation:
1. Transcription factors without a cited paper, each regulates transcription of Siglecl1: A0A8I5ZMQ8, A6IHU9, Egr1, Foxa1, Tal1 [PAZAR, DoRothEA confidence D]; Lyl1 [ReMap, DoRothEA confidence D]